Valine, leucine and isoleucine biosynthesis in Lelliottia amnigena
Subsystem of Lelliottia_amnigena_S28_bc28__testmultiplegenomes_RAST_fbamodel_SEED_model (TheMEMOLab/SalmonMicrobialGenomeAtlas_SMGA), a genome-scale metabolic model of Lelliottia amnigena. It holds 11 reactions and 17 genes.
The model file names no subsystems; reactions are grouped by the subsystem or pathway that their identifiers have in BiGG, VMH, KEGG or MetaCyc, so a group may be only a fragment of its pathway.

reaction | equation | compartment | EC | gene rule | PMID
2 3 Dihydroxy 3 methylpentanoate NADP plus oxidoreductase isomerizing | NADP + 2,3-Dihydroxy-3-methylvalerate ⇌ NADPH + H+ + (R)-3-Hydroxy-3-methyl-2-oxopentanoate | cytosol_0 | 1.1.1.86 | Lelliottia_amnigena_S28_bc28__testmultiplegenomes.RAST.CDS.2468 or Lelliottia_amnigena_S28_bc28__testmultiplegenomes.RAST.CDS.2467 | -
L-Valine:pyruvate aminotransferase | Pyruvate + L-Valine ⇌ L-Alanine + 3-Methyl-2-oxobutanoate | cytosol_0 | 2.6.1.66 | Lelliottia_amnigena_S28_bc28__testmultiplegenomes.RAST.CDS.2124 | -
acetyl CoA 3 methyl 2 oxobutanoate C acetyltransferase thioester hydrolysing carboxymethyl forming | H2O + Acetyl-CoA + 3-Methyl-2-oxobutanoate → CoA + H+ + 2-Isopropylmalate | cytosol_0 | 2.3.3.13, 4.1.3.12 | Lelliottia_amnigena_S28_bc28__testmultiplegenomes.RAST.CDS.1594 or Lelliottia_amnigena_S28_bc28__testmultiplegenomes.RAST.CDS.3397 | -
2-Isopropylmalate hydro-lyase | 2-Isopropylmalate ⇌ H2O + 2-Isopropylmaleate | cytosol_0 | 4.2.1.33 | Lelliottia_amnigena_S28_bc28__testmultiplegenomes.RAST.CDS.1597 or (Lelliottia_amnigena_S28_bc28__testmultiplegenomes.RAST.CDS.1596 and Lelliottia_amnigena_S28_bc28__testmultiplegenomes.RAST.CDS.1597) or Lelliottia_amnigena_S28_bc28__testmultiplegenomes.RAST.CDS.1596 | -
3-Isopropylmalate hydro-lyase | 3-Isopropylmalate ⇌ H2O + 2-Isopropylmaleate | cytosol_0 | 4.2.1.33 | Lelliottia_amnigena_S28_bc28__testmultiplegenomes.RAST.CDS.1597 or (Lelliottia_amnigena_S28_bc28__testmultiplegenomes.RAST.CDS.1596 and Lelliottia_amnigena_S28_bc28__testmultiplegenomes.RAST.CDS.1597) or Lelliottia_amnigena_S28_bc28__testmultiplegenomes.RAST.CDS.1596 | -
3-Isopropylmalate:NAD+ oxidoreductase | NAD + 3-Isopropylmalate ⇌ NADH + H+ + 2-isopropyl-3-oxosuccinate | cytosol_0 | 1.1.1.85 | Lelliottia_amnigena_S28_bc28__testmultiplegenomes.RAST.CDS.1595 | -
2-Oxo-4-methyl-3-carboxypentanoate decarboxylation | H+ + 2-isopropyl-3-oxosuccinate → CO2 + 4MOP | cytosol_0 | - | unknown gene | -
2 3 Dihydroxy 3 methylpentanoate hydro lyase | 2,3-Dihydroxy-3-methylvalerate → H2O + 3MOP | cytosol_0 | 4.2.1.9 | Lelliottia_amnigena_S28_bc28__testmultiplegenomes.RAST.CDS.2464 | -
2R 3S 3 methylmalate NAD plus oxidoreductase | NADH + CO2 + 2-Oxobutyrate ⇌ NAD + D-erythro-3-Methylmalate | cytosol_0 | 1.1.1.85 | Lelliottia_amnigena_S28_bc28__testmultiplegenomes.RAST.CDS.1595 | -
2 3 Dihydroxy 3 methylbutanoate NADP plus oxidoreductase isomerizing | NADP + 2,3-Dihydroxy-isovalerate ⇌ NADPH + H+ + 2-Oxo-3-hydroxyisovalerate | cytosol_0 | 1.1.1.86 | Lelliottia_amnigena_S28_bc28__testmultiplegenomes.RAST.CDS.2468 or Lelliottia_amnigena_S28_bc28__testmultiplegenomes.RAST.CDS.2467 | -
pyruvate 2 oxobutanoate acetaldehydetransferase decarboxylating | Pyruvate + H+ + 2-Oxobutyrate → CO2 + 2-Aceto-2-hydroxybutanoate | cytosol_0 | 2.2.1.6 | Lelliottia_amnigena_S28_bc28__testmultiplegenomes.RAST.CDS.4736 or (Lelliottia_amnigena_S28_bc28__testmultiplegenomes.RAST.CDS.1591 or Lelliottia_amnigena_S28_bc28__testmultiplegenomes.RAST.CDS.2264 or Lelliottia_amnigena_S28_bc28__testmultiplegenomes.RAST.CDS.2461) or (Lelliottia_amnigena_S28_bc28__testmultiplegenomes.RAST.CDS.1589 or Lelliottia_amnigena_S28_bc28__testmultiplegenomes.RAST.CDS.2263 or Lelliottia_amnigena_S28_bc28__testmultiplegenomes.RAST.CDS.2462 or Lelliottia_amnigena_S28_bc28__testmultiplegenomes.RAST.CDS.1590) | -

Genes: Lelliottia_amnigena_S28_bc28__testmultiplegenomes.RAST.CDS.1594, Lelliottia_amnigena_S28_bc28__testmultiplegenomes.RAST.CDS.3397, Lelliottia_amnigena_S28_bc28__testmultiplegenomes.RAST.CDS.2468, Lelliottia_amnigena_S28_bc28__testmultiplegenomes.RAST.CDS.2467, Lelliottia_amnigena_S28_bc28__testmultiplegenomes.RAST.CDS.2124, Lelliottia_amnigena_S28_bc28__testmultiplegenomes.RAST.CDS.1597, Lelliottia_amnigena_S28_bc28__testmultiplegenomes.RAST.CDS.1596, Lelliottia_amnigena_S28_bc28__testmultiplegenomes.RAST.CDS.1595, Lelliottia_amnigena_S28_bc28__testmultiplegenomes.RAST.CDS.2464, Lelliottia_amnigena_S28_bc28__testmultiplegenomes.RAST.CDS.4736, Lelliottia_amnigena_S28_bc28__testmultiplegenomes.RAST.CDS.1591, Lelliottia_amnigena_S28_bc28__testmultiplegenomes.RAST.CDS.2264, Lelliottia_amnigena_S28_bc28__testmultiplegenomes.RAST.CDS.2461, Lelliottia_amnigena_S28_bc28__testmultiplegenomes.RAST.CDS.1589, Lelliottia_amnigena_S28_bc28__testmultiplegenomes.RAST.CDS.2263, Lelliottia_amnigena_S28_bc28__testmultiplegenomes.RAST.CDS.2462, Lelliottia_amnigena_S28_bc28__testmultiplegenomes.RAST.CDS.1590